Carbohydrate metabolism > starch metabolism > degradation > maltose metabolism > cytosolic alpha-glucan phosphorylase
Pisum sativum, MapMan bin assignment (PLAZA 5.0)

Identifier: 3.2.3.5.2
Parent bin: Carbohydrate metabolism > starch metabolism > degradation > maltose metabolism

Genes assigned to this bin (3):
- Psat1g066720
- Psat1g204400
- Psat5g162400
